# Butanoate metabolism - Pectobacterium parmentieri RNS 08-42-1A
KEGG pathway ppar00650
Organism: Pectobacterium parmentieri RNS 08-42-1A (Prokaryotes > Bacteria > Enterobacteria > Pectobacterium)
The steps and any description are KEGG's general ones. This genome's genes are matched to them by orthology.
Class: Metabolism > Carbohydrate metabolism

[GABA (gamma-Aminobutyrate) shunt (module M00027, partly present)]
Step 1: L-Glutamate => 4-Aminobutanoate. Reaction R00261. No gene is listed for this step.
Step 2: 4-Aminobutanoate <=> Succinate semialdehyde. 4-Aminobutanoate + 2-Oxoglutarate <=> Succinate semialdehyde + L-Glutamate (R01648, EC 2.6.1.19). Catalysed by 4-aminobutyrate aminotransferase: A8F97_05920.
Step 3: Succinate semialdehyde => Succinate. Succinate semialdehyde + NAD+ + H2O <=> Succinate + NADH + H+ (R00713, EC 1.2.1.16). Catalysed by succinate-semialdehyde dehydrogenase / glutarate-semialdehyde dehydrogenase: gabD (A8F97_05925). Alternatively: Succinate semialdehyde + NADP+ + H2O <=> Succinate + NADPH + H+ (R00714, EC 1.2.1.16, 1.2.1.79). Catalysed by succinate-semialdehyde dehydrogenase / glutarate-semialdehyde dehydrogenase: gabD.

[Further reactions]
Acetyl-CoA <=> Acetoacetyl-CoA. 2 Acetyl-CoA <=> CoA + Acetoacetyl-CoA (R00238, EC 2.3.1.9). Catalysed by acetyl-CoA C-acetyltransferase: A8F97_02795.
Acetoacetyl-CoA <=> Acetoacetate. Acetoacetyl-CoA + Acetate <=> Acetoacetate + Acetyl-CoA (R01359, EC 2.8.3.8). Catalysed by acetate CoA/acetoacetate CoA-transferase alpha subunit: A8F97_02805; acetate CoA/acetoacetate CoA-transferase beta subunit: A8F97_02800.
Succinate <=> Fumarate. Quinone + Succinate <=> Hydroquinone + Fumarate (R02164, EC 1.3.5.1). Catalysed by succinate dehydrogenase flavoprotein subunit: A8F97_03170; succinate dehydrogenase iron-sulfur subunit: A8F97_03175; succinate dehydrogenase cytochrome b subunit: A8F97_03160; succinate dehydrogenase membrane anchor subunit: A8F97_03165; succinate dehydrogenase flavoprotein subunit: A8F97_21820; succinate dehydrogenase iron-sulfur subunit: A8F97_21815; succinate dehydrogenase subunit C: A8F97_21810; succinate dehydrogenase subunit D: A8F97_21805.
Pyruvate => Acetyl-CoA. Acetyl-CoA + Formate <=> CoA + Pyruvate (R00212, EC 2.3.1.54). Catalysed by formate C-acetyltransferase: A8F97_08860.
Pyruvate => (S)-2-Acetolactate. (S)-2-Acetolactate + CO2 <=> 2 Pyruvate (R00226, EC 2.2.1.6). Catalysed by acetolactate synthase I/II/III large subunit: A8F97_20375, A8F97_14760, A8F97_22440, A8F97_22540; acetolactate synthase I/III small subunit: A8F97_22435, A8F97_22545; acetolactate synthase II small subunit: ilvM (A8F97_20380).
(S)-2-Acetolactate => (R)-Acetoin. (S)-2-Acetolactate <=> (R)-Acetoin + CO2 (R02948, EC 4.1.1.5). Catalysed by acetolactate decarboxylase: A8F97_14765.
(R)-Acetoin <=> (R,R)-Butane-2,3-diol. (R,R)-Butane-2,3-diol + NAD+ <=> (R)-Acetoin + NADH + H+ (R02946, EC 1.1.1.4). Catalysed by meso-butanediol dehydrogenase / (S,S)-butanediol dehydrogenase / diacetyl reductase: A8F97_16845.
Diacetyl => (R)-Acetoin. (R)-Acetoin + NAD+ <=> Diacetyl + NADH + H+ (R02855, EC 1.1.1.303). Catalysed by meso-butanediol dehydrogenase / (S,S)-butanediol dehydrogenase / diacetyl reductase: A8F97_16845.
Diacetyl => (S)-Acetoin. Diacetyl + NADH + H+ <=> (S)-Acetoin + NAD+ (R09078, EC 1.1.1.304). Catalysed by meso-butanediol dehydrogenase / (S,S)-butanediol dehydrogenase / diacetyl reductase: A8F97_16845.
(S)-Acetoin <=> (S,S)-Butane-2,3-diol. (S,S)-Butane-2,3-diol + NAD+ <=> (S)-Acetoin + NADH + H+ (R03707, EC 1.1.1.76). Catalysed by meso-butanediol dehydrogenase / (S,S)-butanediol dehydrogenase / diacetyl reductase: A8F97_16845.
Pyruvate => Acetyl-CoA. 2 Reduced ferredoxin + Acetyl-CoA + CO2 + 2 H+ <=> 2 Oxidized ferredoxin + Pyruvate + CoA (R01196, EC 1.2.7.1). Catalysed by pyruvate-ferredoxin/flavodoxin oxidoreductase: A8F97_14260.
Butanal => Butanoyl-CoA. Butanal + CoA + NAD+ <=> Butanoyl-CoA + NADH + H+ (R01172, EC 1.2.1.10). Catalysed by acetaldehyde dehydrogenase / alcohol dehydrogenase: A8F97_07210.
Butanoyl-CoA <=> Butanoic acid. Butanoyl-CoA + Acetate <=> Butanoic acid + Acetyl-CoA (R01179, EC 2.8.3.8). Catalysed by acetate CoA/acetoacetate CoA-transferase alpha subunit: A8F97_02805; acetate CoA/acetoacetate CoA-transferase beta subunit: A8F97_02800.
Crotonoyl-CoA <=> (S)-3-Hydroxybutanoyl-CoA. (S)-3-Hydroxybutanoyl-CoA <=> Crotonoyl-CoA + H2O (R03026, EC 4.2.1.17). Catalysed by 3-hydroxyacyl-CoA dehydrogenase / enoyl-CoA hydratase / 3-hydroxybutyryl-CoA epimerase: A8F97_11545; 3-hydroxyacyl-CoA dehydrogenase / enoyl-CoA hydratase / 3-hydroxybutyryl-CoA epimerase / enoyl-CoA isomerase: A8F97_20280.
(S)-3-Hydroxybutanoyl-CoA <=> Acetoacetyl-CoA. (S)-3-Hydroxybutanoyl-CoA + NAD+ <=> Acetoacetyl-CoA + NADH + H+ (R01975, EC 1.1.1.35). Catalysed by 3-hydroxyacyl-CoA dehydrogenase / enoyl-CoA hydratase / 3-hydroxybutyryl-CoA epimerase: A8F97_11545; 3-hydroxyacyl-CoA dehydrogenase / enoyl-CoA hydratase / 3-hydroxybutyryl-CoA epimerase / enoyl-CoA isomerase: A8F97_20280.
(S)-3-Hydroxybutanoyl-CoA <=> (R)-3-Hydroxybutanoyl-CoA (R03276, EC 5.1.2.3). Catalysed by 3-hydroxyacyl-CoA dehydrogenase / enoyl-CoA hydratase / 3-hydroxybutyryl-CoA epimerase: A8F97_11545; 3-hydroxyacyl-CoA dehydrogenase / enoyl-CoA hydratase / 3-hydroxybutyryl-CoA epimerase / enoyl-CoA isomerase: A8F97_20280.
meso-2,3-Butanediol <=> (R)-Acetoin. meso-2,3-Butanediol + NAD+ <=> (R)-Acetoin + NADH + H+ (R10505, EC 1.1.1.-). Catalysed by meso-butanediol dehydrogenase / (S,S)-butanediol dehydrogenase / diacetyl reductase: A8F97_16845.
